Heme biosynthesis in Fischerella NIES-3754

Genome GCF_001548455.1 (Cyanobacteriota); 12 of 14 orthologous groups present.

- GlnS, Glutamyl-tRNA synthetase (COG0008; EC 6.1.1.17): FIS3754_RS22525 (WP_009459921.1, 480 aa)
- HemA, Glutamyl-tRNA reductase (COG0373; EC 1.2.1.70): FIS3754_RS01130 (WP_062243085.1, 428 aa)
- HemL, Glutamate-1-semialdehyde aminotransferase (COG0001; EC 5.4.3.8): FIS3754_RS09895 (WP_062246411.1, 432 aa)
- HemB, Delta-aminolevulinic acid dehydratase (porphobilinogen synthase) (COG0113; EC 4.2.1.24): FIS3754_RS07205 (WP_009459046.1, 326 aa), FIS3754_RS23760 (WP_062250336.1, 348 aa)
- HemC, Porphobilinogen deaminase (COG0181; EC 2.5.1.61): FIS3754_RS02495 (WP_009456585.1, 323 aa)
- HemD, Uroporphyrinogen-III synthase (COG1587; EC 4.2.1.75): FIS3754_RS00580 (WP_062242809.1, 287 aa), FIS3754_RS22805 (WP_062250048.1, 273 aa)
- HemE, Uroporphyrinogen-III decarboxylase (COG0407; EC 4.1.1.37): FIS3754_RS04000 (WP_062244006.1, 351 aa)
- HemF, Coproporphyrinogen III oxidase, oxygen-dependent (COG0408; EC 1.3.3.3): FIS3754_RS22660 (WP_009459538.1, 348 aa)
- HemN, Coproporphyrinogen III oxidase, SAM-dependent (COG0635; EC 1.3.98.3): FIS3754_RS02770 (WP_062243485.1, 465 aa), FIS3754_RS02915 (WP_062243547.1, 394 aa), FIS3754_RS16210 (WP_062248083.1, 460 aa)
- FldA, Protoporphyrinogen IX dehydrogenase (menaquionone) (COG0716; EC 1.3.5.3): FIS3754_RS00405 (WP_062242727.1, 170 aa)
- HemJ, Protoporphyrinogen oxidase HemJ (COG1981; EC 1.3.99.-): FIS3754_RS19085 (WP_062248941.1, 194 aa)
- HemH, Protoheme ferro-lyase (ferrochelatase) (COG0276; EC 4.99.1.1): FIS3754_RS02625 (WP_062243390.1, 387 aa), FIS3754_RS12960 (WP_009454844.1, 370 aa)
Not found in this genome: HemY (COG1232), CysG2 (COG1648)
